Organism: Triticum turgidum
Source: MapMan bin assignment (PLAZA 5.0)

Genes assigned to this bin (5):
TRITD2Bv1G180670, TRITD5Bv1G078770, TRITD5Av1G097850, TRITD3Av1G220860, TRITD3Bv1G209110

MapMan bin: Cell wall organisation > hemicellulose > arabinogalactan > biosynthesis > beta-1,6-galactosyltransferase
Identifier: 21.2.5.1.2
Parent bin: Cell wall organisation > hemicellulose > arabinogalactan > biosynthesis
